Organism: Anabaenopsis elenkinii CCIBt3563. Proteins placed by automatic annotation (unreviewed entries).

Other members. Genes: treZ (IM676_15865, A0A7S6RC02)

Pathway: trehalose biosynthesis (glycan biosynthesis) in Anabaenopsis elenkinii CCIBt3563.
